Fatty acid biosynthesis - Acidithiobacillus thiooxidans
KEGG pathway atx00061
Organism: Acidithiobacillus thiooxidans (Prokaryotes > Bacteria > other Pseudomonadota > Acidithiobacillus)
The steps and any description are KEGG's general ones. This genome's genes are matched to them by orthology.
Class: Metabolism > Lipid metabolism

Fatty acid biosynthesis, elongation (module M00083, complete in this genome)
1) Acetyl-[acyl-carrier protein] + Malonyl-[acyl-carrier protein] => Acetoacetyl-[acp]. Acetyl-[acyl-carrier protein] + Malonyl-[acyl-carrier protein] <=> Acetoacetyl-[acp] + CO2 + Acyl-carrier protein (R04355, EC 2.3.1.179, 2.3.1.41). Catalysed by 3-oxoacyl-[acyl-carrier-protein] synthase I: fabF (GCD22_00272); 3-oxoacyl-[acyl-carrier-protein] synthase II: fabF (GCD22_01064).
2) Acetoacetyl-[acp] <=> (3R)-3-Hydroxybutanoyl-[acyl-carrier protein]. (3R)-3-Hydroxybutanoyl-[acyl-carrier protein] + NADP+ <=> Acetoacetyl-[acp] + NADPH + H+ (R04533, EC 1.1.1.100). Catalysed by 3-oxoacyl-[acyl-carrier protein] reductase: fabG (GCD22_00268), fabG (GCD22_01062).
3) (3R)-3-Hydroxybutanoyl-[acyl-carrier protein] <=> But-2-enoyl-[acyl-carrier protein]. (3R)-3-Hydroxybutanoyl-[acyl-carrier protein] <=> But-2-enoyl-[acyl-carrier protein] + H2O (R04428, EC 4.2.1.59). Catalysed by 3-hydroxyacyl-[acyl-carrier-protein] dehydratase: fabZ (GCD22_02125).
4) But-2-enoyl-[acyl-carrier protein] <=> Butyryl-[acp]. Butyryl-[acp] + NAD+ <=> But-2-enoyl-[acyl-carrier protein] + NADH + H+ (R04429, EC 1.3.1.9). Catalysed by enoyl-[acyl-carrier protein] reductase I: fabI (GCD22_00495). Alternatively: Butyryl-[acp] + NADP+ <=> But-2-enoyl-[acyl-carrier protein] + NADPH + H+ (R04430, EC 1.3.1.10). Catalysed by enoyl-[acyl-carrier protein] reductase I: fabI.
5) Butyryl-[acp] + Malonyl-[acyl-carrier protein] => 3-Oxohexanoyl-[acp]. Butyryl-[acp] + Malonyl-[acyl-carrier protein] <=> 3-Oxohexanoyl-[acp] + CO2 + Acyl-carrier protein (R04952, EC 2.3.1.179, 2.3.1.41). Catalysed by 3-oxoacyl-[acyl-carrier-protein] synthase I: fabF; 3-oxoacyl-[acyl-carrier-protein] synthase II: fabF.
6) 3-Oxohexanoyl-[acp] <=> (3R)-3-Hydroxyhexanoyl-[acyl-carrier protein]. (3R)-3-Hydroxyhexanoyl-[acyl-carrier protein] + NADP+ <=> 3-Oxohexanoyl-[acp] + NADPH + H+ (R04953, EC 1.1.1.100). Catalysed by 3-oxoacyl-[acyl-carrier protein] reductase: fabG.
7) (3R)-3-Hydroxyhexanoyl-[acyl-carrier protein] <=> trans-Hex-2-enoyl-[acp]. (3R)-3-Hydroxyhexanoyl-[acyl-carrier protein] <=> trans-Hex-2-enoyl-[acp] + H2O (R04954, EC 4.2.1.59). Catalysed by 3-hydroxyacyl-[acyl-carrier-protein] dehydratase: fabZ.
8) trans-Hex-2-enoyl-[acp] <=> Hexanoyl-[acp]. Hexanoyl-[acp] + NAD+ <=> trans-Hex-2-enoyl-[acp] + NADH + H+ (R04955, EC 1.3.1.9). Catalysed by enoyl-[acyl-carrier protein] reductase I: fabI. Alternatively: Hexanoyl-[acp] + NADP+ <=> trans-Hex-2-enoyl-[acp] + NADPH + H+ (R04956, EC 1.3.1.10). Catalysed by enoyl-[acyl-carrier protein] reductase I: fabI.
9) Hexanoyl-[acp] + Malonyl-[acyl-carrier protein] => 3-Oxooctanoyl-[acp]. Hexanoyl-[acp] + Malonyl-[acyl-carrier protein] <=> 3-Oxooctanoyl-[acp] + CO2 + Acyl-carrier protein (R04957, EC 2.3.1.179, 2.3.1.41). Catalysed by 3-oxoacyl-[acyl-carrier-protein] synthase I: fabF; 3-oxoacyl-[acyl-carrier-protein] synthase II: fabF.
10) 3-Oxooctanoyl-[acp] <=> (3R)-3-Hydroxyoctanoyl-[acyl-carrier protein]. (3R)-3-Hydroxyoctanoyl-[acyl-carrier protein] + NADP+ <=> 3-Oxooctanoyl-[acp] + NADPH + H+ (R04536, EC 1.1.1.100). Catalysed by 3-oxoacyl-[acyl-carrier protein] reductase: fabG.
11) (3R)-3-Hydroxyoctanoyl-[acyl-carrier protein] <=> trans-Oct-2-enoyl-[acp]. (3R)-3-Hydroxyoctanoyl-[acyl-carrier protein] <=> trans-Oct-2-enoyl-[acp] + H2O (R04537, EC 4.2.1.59). Catalysed by 3-hydroxyacyl-[acyl-carrier-protein] dehydratase: fabZ.
12) trans-Oct-2-enoyl-[acp] <=> Octanoyl-[acp]. Octanoyl-[acp] + NAD+ <=> trans-Oct-2-enoyl-[acp] + NADH + H+ (R04958, EC 1.3.1.9). Catalysed by enoyl-[acyl-carrier protein] reductase I: fabI. Alternatively: Octanoyl-[acp] + NADP+ <=> trans-Oct-2-enoyl-[acp] + NADPH + H+ (R04959, EC 1.3.1.10). Catalysed by enoyl-[acyl-carrier protein] reductase I: fabI.
13) Octanoyl-[acp] + Malonyl-[acyl-carrier protein] => 3-Oxodecanoyl-[acp]. Octanoyl-[acp] + Malonyl-[acyl-carrier protein] <=> 3-Oxodecanoyl-[acp] + CO2 + Acyl-carrier protein (R04960, EC 2.3.1.179, 2.3.1.41). Catalysed by 3-oxoacyl-[acyl-carrier-protein] synthase I: fabF; 3-oxoacyl-[acyl-carrier-protein] synthase II: fabF.
14) 3-Oxodecanoyl-[acp] <=> (3R)-3-Hydroxydecanoyl-[acyl-carrier protein]. (3R)-3-Hydroxydecanoyl-[acyl-carrier protein] + NADP+ <=> 3-Oxodecanoyl-[acp] + NADPH (R04534, EC 1.1.1.100). Catalysed by 3-oxoacyl-[acyl-carrier protein] reductase: fabG.
15) (3R)-3-Hydroxydecanoyl-[acyl-carrier protein] <=> trans-Dec-2-enoyl-[acp]. (3R)-3-Hydroxydecanoyl-[acyl-carrier protein] <=> trans-Dec-2-enoyl-[acp] + H2O (R04535, EC 4.2.1.59). Catalysed by 3-hydroxyacyl-[acyl-carrier-protein] dehydratase: fabZ.
16) trans-Dec-2-enoyl-[acp] <=> Decanoyl-[acp]. Decanoyl-[acp] + NAD+ <=> trans-Dec-2-enoyl-[acp] + NADH + H+ (R04961, EC 1.3.1.9). Catalysed by enoyl-[acyl-carrier protein] reductase I: fabI. Alternatively: Decanoyl-[acp] + NADP+ <=> trans-Dec-2-enoyl-[acp] + NADPH + H+ (R04962, EC 1.3.1.10). Catalysed by enoyl-[acyl-carrier protein] reductase I: fabI.
17) Decanoyl-[acp] + Malonyl-[acyl-carrier protein] => 3-Oxododecanoyl-[acp]. Decanoyl-[acp] + Malonyl-[acyl-carrier protein] <=> 3-Oxododecanoyl-[acp] + CO2 + Acyl-carrier protein (R04963, EC 2.3.1.179, 2.3.1.41). Catalysed by 3-oxoacyl-[acyl-carrier-protein] synthase I: fabF; 3-oxoacyl-[acyl-carrier-protein] synthase II: fabF.
18) 3-Oxododecanoyl-[acp] <=> (3R)-3-Hydroxydodecanoyl-[acyl-carrier protein]. (3R)-3-Hydroxydodecanoyl-[acyl-carrier protein] + NADP+ <=> 3-Oxododecanoyl-[acp] + NADPH + H+ (R04964, EC 1.1.1.100). Catalysed by 3-oxoacyl-[acyl-carrier protein] reductase: fabG.
19) (3R)-3-Hydroxydodecanoyl-[acyl-carrier protein] <=> trans-Dodec-2-enoyl-[acp]. (3R)-3-Hydroxydodecanoyl-[acyl-carrier protein] <=> trans-Dodec-2-enoyl-[acp] + H2O (R04965, EC 4.2.1.59). Catalysed by 3-hydroxyacyl-[acyl-carrier-protein] dehydratase: fabZ.
20) trans-Dodec-2-enoyl-[acp] <=> Dodecanoyl-[acyl-carrier protein]. Dodecanoyl-[acyl-carrier protein] + NAD+ <=> trans-Dodec-2-enoyl-[acp] + NADH + H+ (R04724, EC 1.3.1.9). Catalysed by enoyl-[acyl-carrier protein] reductase I: fabI. Alternatively: Dodecanoyl-[acyl-carrier protein] + NADP+ <=> trans-Dodec-2-enoyl-[acp] + NADPH + H+ (R04725, EC 1.3.1.10). Catalysed by enoyl-[acyl-carrier protein] reductase I: fabI.
21) Dodecanoyl-[acyl-carrier protein] + Malonyl-[acyl-carrier protein] => 3-Oxotetradecanoyl-[acp]. Dodecanoyl-[acyl-carrier protein] + Malonyl-[acyl-carrier protein] <=> 3-Oxotetradecanoyl-[acp] + CO2 + Acyl-carrier protein (R04726, EC 2.3.1.179, 2.3.1.41). Catalysed by 3-oxoacyl-[acyl-carrier-protein] synthase I: fabF; 3-oxoacyl-[acyl-carrier-protein] synthase II: fabF.
22) 3-Oxotetradecanoyl-[acp] <=> (3R)-3-Hydroxytetradecanoyl-[acyl-carrier protein]. (3R)-3-Hydroxytetradecanoyl-[acyl-carrier protein] + NADP+ <=> 3-Oxotetradecanoyl-[acp] + NADPH + H+ (R04566, EC 1.1.1.100). Catalysed by 3-oxoacyl-[acyl-carrier protein] reductase: fabG.
23) (3R)-3-Hydroxytetradecanoyl-[acyl-carrier protein] <=> trans-Tetradec-2-enoyl-[acp]. (3R)-3-Hydroxytetradecanoyl-[acyl-carrier protein] <=> trans-Tetradec-2-enoyl-[acp] + H2O (R04568, EC 4.2.1.59). Catalysed by 3-hydroxyacyl-[acyl-carrier-protein] dehydratase: fabZ.
24) trans-Tetradec-2-enoyl-[acp] <=> Tetradecanoyl-[acp]. Tetradecanoyl-[acp] + NAD+ <=> trans-Tetradec-2-enoyl-[acp] + NADH + H+ (R04966, EC 1.3.1.9). Catalysed by enoyl-[acyl-carrier protein] reductase I: fabI. Alternatively: Tetradecanoyl-[acp] + NADP+ <=> trans-Tetradec-2-enoyl-[acp] + NADPH + H+ (R04967, EC 1.3.1.10). Catalysed by enoyl-[acyl-carrier protein] reductase I: fabI.
25) Tetradecanoyl-[acp] + Malonyl-[acyl-carrier protein] => 3-Oxohexadecanoyl-[acp]. Tetradecanoyl-[acp] + Malonyl-[acyl-carrier protein] <=> 3-Oxohexadecanoyl-[acp] + CO2 + Acyl-carrier protein (R04968, EC 2.3.1.179, 2.3.1.41). Catalysed by 3-oxoacyl-[acyl-carrier-protein] synthase I: fabF; 3-oxoacyl-[acyl-carrier-protein] synthase II: fabF.
26) 3-Oxohexadecanoyl-[acp] <=> (3R)-3-Hydroxypalmitoyl-[acyl-carrier protein]. (3R)-3-Hydroxypalmitoyl-[acyl-carrier protein] + NADP+ <=> 3-Oxohexadecanoyl-[acp] + NADPH + H+ (R04543, EC 1.1.1.100). Catalysed by 3-oxoacyl-[acyl-carrier protein] reductase: fabG.
27) (3R)-3-Hydroxypalmitoyl-[acyl-carrier protein] <=> trans-Hexadec-2-enoyl-[acp]. (3R)-3-Hydroxypalmitoyl-[acyl-carrier protein] <=> trans-Hexadec-2-enoyl-[acp] + H2O (R04544, EC 4.2.1.59). Catalysed by 3-hydroxyacyl-[acyl-carrier-protein] dehydratase: fabZ.
28) trans-Hexadec-2-enoyl-[acp] <=> Hexadecanoyl-[acp]. Hexadecanoyl-[acp] + NAD+ <=> trans-Hexadec-2-enoyl-[acp] + NADH + H+ (R04969, EC 1.3.1.9). Catalysed by enoyl-[acyl-carrier protein] reductase I: fabI. Alternatively: Hexadecanoyl-[acp] + NADP+ <=> trans-Hexadec-2-enoyl-[acp] + NADPH + H+ (R04970, EC 1.3.1.10). Catalysed by enoyl-[acyl-carrier protein] reductase I: fabI.

Fatty acid biosynthesis, initiation (module M00082, complete in this genome)
1) Acetyl-CoA <=> Malonyl-CoA. ATP + Acetyl-CoA + HCO3- <=> ADP + Orthophosphate + Malonyl-CoA (R00742, EC 6.4.1.2). Catalysed by acetyl-CoA carboxylase, biotin carboxylase subunit: accC (GCD22_00287); acetyl-CoA carboxylase carboxyl transferase subunit alpha: accA (GCD22_02118); acetyl-CoA carboxylase carboxyl transferase subunit beta: accD (GCD22_02875); acetyl-CoA carboxylase biotin carboxyl carrier protein: accB (GCD22_00288).
2) Malonyl-CoA => Malonyl-[acyl-carrier protein]. Malonyl-CoA + Acyl-carrier protein <=> CoA + Malonyl-[acyl-carrier protein] (R01626, EC 2.3.1.39). Catalysed by [acyl-carrier-protein] S-malonyltransferase: fabD (GCD22_01061).
3) From the substrate of step 1: Acetyl-CoA => Acetyl-[acyl-carrier protein]. Reaction R01624. No gene is listed for this step.
4) Acetyl-[acyl-carrier protein] + Malonyl-[acyl-carrier protein] => Acetoacetyl-[acp]. Reaction R04355 (fabF), as in step 1 of module M00083.
- Alternative to steps 3-4: Acetyl-CoA + Malonyl-[acyl-carrier protein] => Acetoacetyl-[acp]. Acetyl-CoA + Malonyl-[acyl-carrier protein] <=> Acetoacetyl-[acp] + CoA + CO2 (R10707, EC 2.3.1.180). Catalysed by 3-oxoacyl-[acyl-carrier-protein] synthase III: fabH (GCD22_01060).

Further reactions
- Hexadecanoic acid => Palmitoyl-CoA. ATP + Hexadecanoic acid + CoA <=> AMP + Palmitoyl-CoA + Diphosphate (R01280, EC 6.2.1.3). Catalysed by long-chain-fatty-acid---CoA ligase: fadD15 (GCD22_00310).
- Acyl-[acyl-carrier protein] + Malonyl-[acyl-carrier protein] => 3-Oxoacyl-[acyl-carrier protein]. Acyl-[acyl-carrier protein] + Malonyl-[acyl-carrier protein] <=> 3-Oxoacyl-[acyl-carrier protein] + CO2 + Acyl-carrier protein (R02768, EC 2.3.1.179, 2.3.1.41). Catalysed by 3-oxoacyl-[acyl-carrier-protein] synthase I: fabF; 3-oxoacyl-[acyl-carrier-protein] synthase II: fabF.
- 3-Oxoacyl-[acyl-carrier protein] <=> (3R)-3-Hydroxyacyl-[acyl-carrier protein]. (3R)-3-Hydroxyacyl-[acyl-carrier protein] + NADP+ <=> 3-Oxoacyl-[acyl-carrier protein] + NADPH + H+ (R02767, EC 1.1.1.100). Catalysed by 3-oxoacyl-[acyl-carrier protein] reductase: fabG.
- (3R)-3-Hydroxyacyl-[acyl-carrier protein] <=> trans-2,3-Dehydroacyl-[acyl-carrier protein]. (3R)-3-Hydroxyacyl-[acyl-carrier protein] <=> trans-2,3-Dehydroacyl-[acyl-carrier protein] + H2O (R10208, EC 4.2.1.59). Catalysed by 3-hydroxyacyl-[acyl-carrier-protein] dehydratase: fabZ.
- trans-2,3-Dehydroacyl-[acyl-carrier protein] <=> Acyl-[acyl-carrier protein]. Acyl-[acyl-carrier protein] + NAD+ <=> trans-2,3-Dehydroacyl-[acyl-carrier protein] + NADH + H+ (R01403, EC 1.3.1.9). Catalysed by enoyl-[acyl-carrier protein] reductase I: fabI.
- trans-2,3-Dehydroacyl-[acyl-carrier protein] <=> Acyl-[acyl-carrier protein]. Acyl-[acyl-carrier protein] + NADP+ <=> trans-2,3-Dehydroacyl-[acyl-carrier protein] + NADPH + H+ (R01404, EC 1.3.1.10). Catalysed by enoyl-[acyl-carrier protein] reductase I: fabI.
- Hexadecanoyl-[acp] + Malonyl-[acyl-carrier protein] => 3-Oxostearoyl-[acp]. Hexadecanoyl-[acp] + Malonyl-[acyl-carrier protein] <=> 3-Oxostearoyl-[acp] + Acyl-carrier protein + CO2 (R07762, EC 2.3.1.179, 2.3.1.41). Catalysed by 3-oxoacyl-[acyl-carrier-protein] synthase I: fabF; 3-oxoacyl-[acyl-carrier-protein] synthase II: fabF.
- 3-Oxostearoyl-[acp] <=> (3R)-3-Hydroxyoctadecanoyl-[acyl-carrier protein]. 3-Oxostearoyl-[acp] + NADPH + H+ <=> (3R)-3-Hydroxyoctadecanoyl-[acyl-carrier protein] + NADP+ (R07763, EC 1.1.1.100). Catalysed by 3-oxoacyl-[acyl-carrier protein] reductase: fabG.
- (3R)-3-Hydroxyoctadecanoyl-[acyl-carrier protein] <=> (2E)-Octadecenoyl-[acp]. (3R)-3-Hydroxyoctadecanoyl-[acyl-carrier protein] <=> (2E)-Octadecenoyl-[acp] + H2O (R07764, EC 2.3.1.-, 4.2.1.-). Catalysed by 3-hydroxyacyl-[acyl-carrier-protein] dehydratase: fabZ.
- (2E)-Octadecenoyl-[acp] <=> Octadecanoyl-[acyl-carrier protein]. (2E)-Octadecenoyl-[acp] + NADH + H+ <=> Octadecanoyl-[acyl-carrier protein] + NAD+ (R07765, EC 1.3.1.9). Catalysed by enoyl-[acyl-carrier protein] reductase I: fabI.
- Long-chain fatty acid => Long-chain acyl-CoA. ATP + Long-chain fatty acid + CoA <=> AMP + Diphosphate + Long-chain acyl-CoA (R00390, EC 6.2.1.3). Catalysed by long-chain-fatty-acid---CoA ligase: fadD15.

Other genes on the map
- GCD22_00262: acyl carrier protein [K02078]
- acpP (GCD22_01063): acyl carrier protein [K02078]

Modules complete in this genome
- beta-Oxidation, acyl-CoA synthesis (M00086)
- Fatty acid biosynthesis, initiation (M00082)
- Fatty acid biosynthesis, elongation (M00083)
